# Pyrimidine metabolism - Bifidobacterium eulemuris
KEGG pathway beu00240
Organism: Bifidobacterium eulemuris (Prokaryotes > Bacteria > Actinomycetota > Bifidobacterium)
Derived from the reference map by orthology, which does not show that the pathway is active here.
Class: Metabolism > Nucleotide metabolism

De novo pyrimidine biosynthesis, glutamine (+ PRPP) => UMP (module M00051, complete in this genome)
1) L-Glutamine => Carbamoyl phosphate. 2 ATP + L-Glutamine + HCO3- + H2O <=> 2 ADP + Orthophosphate + L-Glutamate + Carbamoyl phosphate (R00575, EC 6.3.5.5). Catalysed by carbamoyl-phosphate synthase large subunit: carB (BE0216_03595); carbamoyl-phosphate synthase small subunit: carA (BE0216_03600).
2) Carbamoyl phosphate => N-Carbamoyl-L-aspartate. Carbamoyl phosphate + L-Aspartate <=> Orthophosphate + N-Carbamoyl-L-aspartate (R01397, EC 2.1.3.2). Catalysed by aspartate carbamoyltransferase catalytic subunit: pyrB (BE0216_01380); aspartate carbamoyltransferase regulatory subunit: BE0216_01385.
3) N-Carbamoyl-L-aspartate <=> (S)-Dihydroorotate. (S)-Dihydroorotate + H2O <=> N-Carbamoyl-L-aspartate (R01993, EC 3.5.2.3). Catalysed by dihydroorotase: BE0216_01390.
4) (S)-Dihydroorotate <=> Orotate. (S)-Dihydroorotate + Quinone <=> Orotate + Hydroquinone (R01868, EC 1.3.5.2). Catalysed by dihydroorotate dehydrogenase: BE0216_09955. Alternatively: (S)-Dihydroorotate + NAD+ <=> Orotate + H+ + NADH (R01869, EC 1.3.1.14). Catalysed by dihydroorotate dehydrogenase (NAD+) catalytic subunit: BE0216_01405.
5) Orotate + 5-Phospho-alpha-D-ribose 1-diphosphate <=> Orotidine 5'-phosphate. Orotidine 5'-phosphate + Diphosphate <=> Orotate + 5-Phospho-alpha-D-ribose 1-diphosphate (R01870, EC 2.4.2.10). Catalysed by orotate phosphoribosyltransferase: pyrE (BE0216_01410), BE0216_06165.
6) Orotidine 5'-phosphate => UMP. Orotidine 5'-phosphate <=> UMP + CO2 (R00965, EC 4.1.1.23). Catalysed by orotidine-5'-phosphate decarboxylase: pyrF (BE0216_01395), pyrF (BE0216_03590).

Pyrimidine deoxyribonucleotide biosynthesis, UDP => dTTP (module M00938, partly present)
1) UDP => dUDP. dUDP + Thioredoxin disulfide + H2O <=> Thioredoxin + UDP (R02018, EC 1.17.4.1). Catalysed by ribonucleoside-diphosphate reductase alpha chain: nrdE (BE0216_08705); ribonucleoside-diphosphate reductase beta chain: nrdF (BE0216_08700).
2) dUDP <=> dUTP. Reaction R02331. No gene is listed for this step.
3) dUTP => dUMP. dUTP + H2O <=> dUMP + Diphosphate (R02100, EC 3.6.1.23). Catalysed by dUTP diphosphatase: dut (BE0216_00205).
4) dUMP => dTMP. dUMP + 5,10-Methylenetetrahydrofolate <=> Dihydrofolate + dTMP (R02101, EC 2.1.1.45). Catalysed by thymidylate synthase: BE0216_04850.
5) dTMP => dTDP. ATP + dTMP <=> ADP + dTDP (R02094, EC 2.7.4.9). Catalysed by dTMP kinase: tmk (BE0216_08600).
6) dTDP <=> dTTP. Reaction R02093. No gene is listed for this step.

Pyrimidine ribonucleotide biosynthesis, UMP => UDP/UTP,CDP/CTP (module M00052, partly present)
1) UMP <=> UDP. ATP + UMP <=> ADP + UDP (R00158, EC 2.7.4.22). Catalysed by uridylate kinase: BE0216_02000.
2) UDP <=> UTP. Reaction R00156. No gene is listed for this step.
3) UTP => CTP. ATP + UTP + Ammonia <=> ADP + Orthophosphate + CTP (R00571, EC 6.3.4.2). Catalysed by CTP synthase: BE0216_01100. Alternatively: ATP + UTP + L-Glutamine + H2O <=> ADP + Orthophosphate + CTP + L-Glutamate (R00573, EC 6.3.4.2). Catalysed by CTP synthase: BE0216_01100.
4) CTP <=> CDP. Reaction R00570. No gene is listed for this step.

Further reactions
Uracil => UMP. UMP + Diphosphate <=> Uracil + 5-Phospho-alpha-D-ribose 1-diphosphate (R00966, EC 2.4.2.9). Catalysed by uracil phosphoribosyltransferase: upp (BE0216_06310).
UMP => Uridine. UMP + H2O <=> Uridine + Orthophosphate (R00963, EC 3.1.3.5). Catalysed by 5'-nucleotidase: BE0216_03285.
Uridine => Uracil. Uridine + H2O <=> Uracil + D-Ribose (R01080, EC 3.2.2.8). Catalysed by ribosylpyrimidine nucleosidase: BE0216_09410.
dUMP => dUDP. ATP + dUMP <=> ADP + dUDP (R02098, EC 2.7.4.9). Catalysed by dTMP kinase: tmk.
dUMP => Deoxyuridine. dUMP + H2O <=> Deoxyuridine + Orthophosphate (R02102, EC 3.1.3.5). Catalysed by 5'-nucleotidase: BE0216_03285.
dTMP => Thymidine. dTMP + H2O <=> Thymidine + Orthophosphate (R01569, EC 3.1.3.5). Catalysed by 5'-nucleotidase: BE0216_03285.
UTP => dUTP. UTP + Formate <=> dUTP + CO2 + H2O (R11635, EC 1.1.98.6). Catalysed by ribonucleoside-triphosphate reductase (formate): nrdD (BE0216_10415).
CMP => Cytidine. CMP + H2O <=> Cytidine + Orthophosphate (R00511, EC 3.1.3.5). Catalysed by 5'-nucleotidase: BE0216_03285.
CDP => dCDP. dCDP + Thioredoxin disulfide + H2O <=> Thioredoxin + CDP (R02024, EC 1.17.4.1). Catalysed by ribonucleoside-diphosphate reductase alpha chain: nrdE; ribonucleoside-diphosphate reductase beta chain: nrdF.
dCMP => Deoxycytidine. dCMP + H2O <=> Deoxycytidine + Orthophosphate (R01664, EC 3.1.3.5). Catalysed by 5'-nucleotidase: BE0216_03285.
dCTP => dUTP. dCTP + H2O <=> dUTP + Ammonia (R02325, EC 3.5.4.13). Catalysed by dCTP deaminase: BE0216_07875.
Cytidine => Cytosine. Cytidine + H2O <=> Cytosine + D-Ribose (R02137, EC 3.2.2.8). Catalysed by ribosylpyrimidine nucleosidase: BE0216_09410.
CTP => dCTP. CTP + Formate <=> dCTP + CO2 + H2O (R11636, EC 1.1.98.6). Catalysed by ribonucleoside-triphosphate reductase (formate): nrdD.

Modules complete in this genome
De novo pyrimidine biosynthesis, glutamine (+ PRPP) => UMP (M00051)
